Pathway: alpha-Linolenic acid metabolism - Paraoerskovia sediminicola
KEGG pathway psek00592
Organism: Paraoerskovia sediminicola (Prokaryotes > Bacteria > Actinomycetota > Paraoerskovia)
Genes are placed on KEGG's reference pathway by orthology. The organism may not use every step.
Class: Metabolism > Lipid metabolism

## Reactions
  OPC8-CoA => trans-2-Enoyl-OPC8-CoA. OPC8-CoA + FAD <=> trans-2-Enoyl-OPC8-CoA + FADH2 (R07888, EC 1.3.3.6). Catalysed by acyl-CoA oxidase: GCM125_08680.
  3-Oxo-OPC8-CoA => OPC6-CoA. OPC6-CoA + Acetyl-CoA <=> CoA + 3-Oxo-OPC8-CoA (R07891, EC 2.3.1.16). Catalysed by acetyl-CoA acyltransferase: GCM125_26930.
  OPC6-CoA => trans-2-Enoyl-OPC6-CoA. OPC6-CoA + FAD <=> trans-2-Enoyl-OPC6-CoA + FADH2 (R07892, EC 1.3.3.6). Catalysed by acyl-CoA oxidase: GCM125_08680.
  3-Oxo-OPC6-CoA => OPC4-CoA. OPC4-CoA + Acetyl-CoA <=> CoA + 3-Oxo-OPC6-CoA (R07895, EC 2.3.1.16). Catalysed by acetyl-CoA acyltransferase: GCM125_26930.
  OPC4-CoA => trans-2-Enoyl-OPC4-CoA. OPC4-CoA + FAD <=> trans-2-Enoyl-OPC4-CoA + FADH2 (R07896, EC 1.3.3.6). Catalysed by acyl-CoA oxidase: GCM125_08680.
  3-Oxo-OPC4-CoA => (+)-7-Isojasmonic acid CoA. (+)-7-Isojasmonic acid CoA + Acetyl-CoA <=> CoA + 3-Oxo-OPC4-CoA (R07899, EC 2.3.1.16). Catalysed by acetyl-CoA acyltransferase: GCM125_26930.
